# Carotenoid biosynthesis - Natronosalvus rutilus
KEGG pathway sawl00906
Organism: Natronosalvus rutilus (Prokaryotes > Archaea > Methanobacteriota > Natronosalvus)
Genes are placed on KEGG's reference pathway by orthology. The organism may not use every step.
Class: Metabolism > Metabolism of terpenoids and polyketides

Bacterioruberin biosynthesis, archaea, lycopene => bacterioruberin (module M01041, complete in this genome):
1) Lycopene => Dihydroisopentenyldehydrorhodopin. Dimethylallyl diphosphate + Lycopene + H2O <=> Dihydroisopentenyldehydrorhodopin + Diphosphate (R12285, EC 2.5.1.150). Catalysed by lycopene elongase/hydratase (dihydrobisanhydrobacterioruberin-forming): NGM29_09965.
2) Dihydroisopentenyldehydrorhodopin => Isopentenyldehydrorhodopin. Dihydroisopentenyldehydrorhodopin + Acceptor <=> Isopentenyldehydrorhodopin + Reduced acceptor (R12708, EC 1.3.99.37). Catalysed by 1-hydroxy-2-isopentenylcarotenoid 3,4-desaturase: crtI (NGM29_09970).
3) Isopentenyldehydrorhodopin => Dihydrobisanhydrobacterioruberin. Dimethylallyl diphosphate + Isopentenyldehydrorhodopin + H2O <=> Dihydrobisanhydrobacterioruberin + Diphosphate (R12286, EC 2.5.1.150). Catalysed by lycopene elongase/hydratase (dihydrobisanhydrobacterioruberin-forming): NGM29_09965.
4) Dihydrobisanhydrobacterioruberin => Bisanhydrobacterioruberin. Dihydrobisanhydrobacterioruberin + Acceptor <=> Bisanhydrobacterioruberin + Reduced acceptor (R12709, EC 1.3.99.37). Catalysed by 1-hydroxy-2-isopentenylcarotenoid 3,4-desaturase: crtI.
5) Bisanhydrobacterioruberin => Monoanhydrobacterioruberin. Monoanhydrobacterioruberin <=> Bisanhydrobacterioruberin + H2O (R12712, EC 4.2.1.161). Catalysed by bisanhydrobacterioruberin hydratase: NGM29_09960.
6) Monoanhydrobacterioruberin => Bacterioruberin. Bacterioruberin <=> Monoanhydrobacterioruberin + H2O (R12711, EC 4.2.1.161). Catalysed by bisanhydrobacterioruberin hydratase: NGM29_09960.

Further reactions:
Geranylgeranyl diphosphate => Prephytoene diphosphate. 2 Geranylgeranyl diphosphate <=> Diphosphate + Prephytoene diphosphate (R02065, EC 2.5.1.32). Catalysed by 15-cis-phytoene synthase: NGM29_06550.
Prephytoene diphosphate => 15-cis-Phytoene. Prephytoene diphosphate <=> Diphosphate + 15-cis-Phytoene (R04218, EC 2.5.1.32). Catalysed by 15-cis-phytoene synthase: NGM29_06550.
Prephytoene diphosphate => 15-cis-Phytoene. Prephytoene diphosphate <=> all-trans-Phytoene + Diphosphate (R07270, EC 2.5.1.32). Catalysed by 15-cis-phytoene synthase: NGM29_06550.

Modules complete in this genome:
Bacterioruberin biosynthesis, archaea, lycopene => bacterioruberin (M01041)
